A KEGG organism pathway
Organism: Oceanobacillus jeddahense (Prokaryotes > Bacteria > Bacilli > Oceanobacillus)
The steps and any description are KEGG's general ones. This genome's genes are matched to them by orthology.
Only part of this genome's gene assignments is listed here.

Reaction sequence 1
Step 1: 5-Phospho-alpha-D-ribose 1-diphosphate + L-Glutamine => 5-Phosphoribosylamine. 5-Phosphoribosylamine + Diphosphate + L-Glutamate <=> L-Glutamine + 5-Phospho-alpha-D-ribose 1-diphosphate + H2O (R01072, EC 2.4.2.14). Catalysed by amidophosphoribosyltransferase: purF (NP439_08010).
Step 2: 5-Phosphoribosylamine => 5'-Phosphoribosylglycinamide. ATP + 5-Phosphoribosylamine + Glycine <=> ADP + Orthophosphate + 5'-Phosphoribosylglycinamide (R04144, EC 6.3.4.13). Catalysed by phosphoribosylamine---glycine ligase: purD (NP439_08030).
Step 3: 5'-Phosphoribosylglycinamide => 5'-Phosphoribosyl-N-formylglycinamide. 10-Formyltetrahydrofolate + 5'-Phosphoribosylglycinamide <=> Tetrahydrofolate + 5'-Phosphoribosyl-N-formylglycinamide (R04325, EC 2.1.2.2). Catalysed by phosphoribosylglycinamide formyltransferase 1: purN (NP439_08020).
Step 4: 5'-Phosphoribosyl-N-formylglycinamide => 2-(Formamido)-N1-(5'-phosphoribosyl)acetamidine. ATP + 5'-Phosphoribosyl-N-formylglycinamide + L-Glutamine + H2O <=> ADP + Orthophosphate + 2-(Formamido)-N1-(5'-phosphoribosyl)acetamidine + L-Glutamate (R04463, EC 6.3.5.3). Catalysed by phosphoribosylformylglycinamidine synthase subunit PurS: purS (NP439_07995); phosphoribosylformylglycinamidine synthase subunit PurQ / glutaminase: purQ (NP439_08000); phosphoribosylformylglycinamidine synthase subunit PurL: purL (NP439_08005).
Step 5: 2-(Formamido)-N1-(5'-phosphoribosyl)acetamidine => Aminoimidazole ribotide. ATP + 2-(Formamido)-N1-(5'-phosphoribosyl)acetamidine <=> ADP + Orthophosphate + Aminoimidazole ribotide (R04208, EC 6.3.3.1). Catalysed by phosphoribosylformylglycinamidine cyclo-ligase: purM (NP439_08015).
Step 6: Aminoimidazole ribotide => 5-Carboxyamino-1-(5-phospho-D-ribosyl)imidazole. ATP + Aminoimidazole ribotide + HCO3- <=> ADP + Orthophosphate + 5-Carboxyamino-1-(5-phospho-D-ribosyl)imidazole (R07404, EC 6.3.4.18). Catalysed by 5-(carboxyamino)imidazole ribonucleotide synthase: purK (NP439_07980).
Step 7: 5-Carboxyamino-1-(5-phospho-D-ribosyl)imidazole <=> 1-(5-Phospho-D-ribosyl)-5-amino-4-imidazolecarboxylate (R07405, EC 5.4.99.18). Catalysed by 5-(carboxyamino)imidazole ribonucleotide mutase: purE (NP439_07975).
Step 8: 1-(5-Phospho-D-ribosyl)-5-amino-4-imidazolecarboxylate <=> 1-(5'-Phosphoribosyl)-5-amino-4-(N-succinocarboxamide)-imidazole. ATP + 1-(5-Phospho-D-ribosyl)-5-amino-4-imidazolecarboxylate + L-Aspartate <=> ADP + Orthophosphate + 1-(5'-Phosphoribosyl)-5-amino-4-(N-succinocarboxamide)-imidazole (R04591, EC 6.3.2.6). Catalysed by phosphoribosylaminoimidazole-succinocarboxamide synthase: NP439_07990.
Step 9: 1-(5'-Phosphoribosyl)-5-amino-4-(N-succinocarboxamide)-imidazole <=> 1-(5'-Phosphoribosyl)-5-amino-4-imidazolecarboxamide. 1-(5'-Phosphoribosyl)-5-amino-4-(N-succinocarboxamide)-imidazole <=> Fumarate + 1-(5'-Phosphoribosyl)-5-amino-4-imidazolecarboxamide (R04559, EC 4.3.2.2). Catalysed by adenylosuccinate lyase: purB (NP439_07985).
Step 10: 1-(5'-Phosphoribosyl)-5-amino-4-imidazolecarboxamide => 1-(5'-Phosphoribosyl)-5-formamido-4-imidazolecarboxamide. 10-Formyltetrahydrofolate + 1-(5'-Phosphoribosyl)-5-amino-4-imidazolecarboxamide <=> Tetrahydrofolate + 1-(5'-Phosphoribosyl)-5-formamido-4-imidazolecarboxamide (R04560, EC 2.1.2.3). Catalysed by phosphoribosylaminoimidazolecarboxamide formyltransferase / IMP cyclohydrolase: purH (NP439_08025).
Step 11: 1-(5'-Phosphoribosyl)-5-formamido-4-imidazolecarboxamide <=> IMP. IMP + H2O <=> 1-(5'-Phosphoribosyl)-5-formamido-4-imidazolecarboxamide (R01127, EC 3.5.4.10). Catalysed by phosphoribosylaminoimidazolecarboxamide formyltransferase / IMP cyclohydrolase: purH.

Reaction sequence 2
Step 1: IMP => Xanthosine 5'-phosphate. IMP + NAD+ + H2O <=> Xanthosine 5'-phosphate + NADH + H+ (R01130, EC 1.1.1.205). Catalysed by IMP dehydrogenase: guaB (NP439_00050).
Step 2: Xanthosine 5'-phosphate => GMP. ATP + Xanthosine 5'-phosphate + Ammonia <=> AMP + Diphosphate + GMP (R01230, EC 6.3.5.2). Catalysed by GMP synthase (glutamine-hydrolysing): guaA (NP439_06380). Alternatively: ATP + Xanthosine 5'-phosphate + L-Glutamine + H2O <=> AMP + Diphosphate + GMP + L-Glutamate (R01231, EC 6.3.5.2). Catalysed by GMP synthase (glutamine-hydrolysing): guaA.
Step 3: GMP <=> GDP. ATP + GMP <=> ADP + GDP (R00332, EC 2.7.4.8). Catalysed by guanylate kinase: gmk (NP439_16230).
Step 4: GDP <=> GTP. ATP + GDP <=> ADP + GTP (R00330, EC 2.7.4.6). Catalysed by nucleoside-diphosphate kinase: ndk (NP439_12845).

Reaction sequence 3
Step 1: IMP => N6-(1,2-Dicarboxyethyl)-AMP. GTP + IMP + L-Aspartate <=> GDP + Orthophosphate + N6-(1,2-Dicarboxyethyl)-AMP (R01135, EC 6.3.4.4). Catalysed by adenylosuccinate synthase: NP439_24290.
Step 2: N6-(1,2-Dicarboxyethyl)-AMP => AMP. N6-(1,2-Dicarboxyethyl)-AMP <=> Fumarate + AMP (R01083, EC 4.3.2.2). Catalysed by adenylosuccinate lyase: purB.
Step 3: AMP <=> ADP. ATP + AMP <=> 2 ADP (R00127, EC 2.7.4.3). Catalysed by adenylate kinase: NP439_00800.
Step 4: ADP <=> ATP. ATP + NDP <=> ADP + Nucleoside triphosphate (R00331, EC 2.7.4.6). Catalysed by nucleoside-diphosphate kinase: ndk.

Reaction sequence 4
Step 1: ADP => dADP. dADP + Thioredoxin disulfide + H2O <=> Thioredoxin + ADP (R02017, EC 1.17.4.1). Catalysed by ribonucleoside-diphosphate reductase alpha chain: NP439_14765, NP439_22295; ribonucleoside-diphosphate reductase beta chain: NP439_22285.
Step 2: dADP <=> dATP. ATP + dADP <=> ADP + dATP (R01137, EC 2.7.4.6). Catalysed by nucleoside-diphosphate kinase: ndk.
Step 3: New starting compound: GDP => dGDP. dGDP + Thioredoxin disulfide + H2O <=> GDP + Thioredoxin (R02019, EC 1.17.4.1). Catalysed by ribonucleoside-diphosphate reductase alpha chain: NP439_14765, NP439_22295; ribonucleoside-diphosphate reductase beta chain: NP439_22285.
Step 4: dGDP <=> dGTP. ATP + dGDP <=> ADP + dGTP (R01857, EC 2.7.4.6). Catalysed by nucleoside-diphosphate kinase: ndk.
Step 5: New starting compound: CDP => dCDP. dCDP + Thioredoxin disulfide + H2O <=> Thioredoxin + CDP (R02024, EC 1.17.4.1). Catalysed by ribonucleoside-diphosphate reductase alpha chain: NP439_14765, NP439_22295; ribonucleoside-diphosphate reductase beta chain: NP439_22285.
Step 6: dCDP => dCTP. ATP + dCDP <=> ADP + dCTP (R02326, EC 2.7.4.6). Catalysed by nucleoside-diphosphate kinase: ndk.
Step 7: New starting compound: UDP => dUDP. dUDP + Thioredoxin disulfide + H2O <=> Thioredoxin + UDP (R02018, EC 1.17.4.1). Catalysed by ribonucleoside-diphosphate reductase alpha chain: NP439_14765, NP439_22295; ribonucleoside-diphosphate reductase beta chain: NP439_22285.
Step 8: dUDP => dUTP. ATP + dUDP <=> ADP + dUTP (R02331, EC 2.7.4.6). Catalysed by nucleoside-diphosphate kinase: ndk.

Reaction sequence 5 (genes listed for only part of it)
Step 1: GMP => Guanosine. Reaction R01227.
Step 2: Guanosine <=> Guanine. Guanosine + Orthophosphate <=> Guanine + alpha-D-Ribose 1-phosphate (R02147, EC 2.4.2.1). Catalysed by purine-nucleoside phosphorylase: NP439_19740; purine-nucleoside phosphorylase: deoD (NP439_17990); purine-nucleoside/S-methyl-5'-thioadenosine phosphorylase / adenosine deaminase: pgeF (NP439_16370).
Step 3: Guanine => Xanthine. Guanine + H2O <=> Xanthine + Ammonia (R01676, EC 3.5.4.3). Catalysed by guanine deaminase: NP439_02135.
Step 4: Xanthine => Urate. Reaction R02103 or R02107.

Further reactions
  Adenosine => Inosine. Adenosine + H2O <=> Inosine + Ammonia (R01560, EC 3.5.4.4). Catalysed by purine-nucleoside/S-methyl-5'-thioadenosine phosphorylase / adenosine deaminase: pgeF.
  Inosine <=> Hypoxanthine. Inosine + Orthophosphate <=> Hypoxanthine + alpha-D-Ribose 1-phosphate (R01863, EC 2.4.2.1). Catalysed by purine-nucleoside phosphorylase: NP439_19740; purine-nucleoside phosphorylase: deoD; purine-nucleoside/S-methyl-5'-thioadenosine phosphorylase / adenosine deaminase: pgeF.
  D-Ribose 5-phosphate => 5-Phospho-alpha-D-ribose 1-diphosphate. ATP + D-Ribose 5-phosphate <=> AMP + 5-Phospho-alpha-D-ribose 1-diphosphate (R01049, EC 2.7.6.1). Catalysed by ribose-phosphate pyrophosphokinase: NP439_00335, NP439_20605.
  1-(5'-Phosphoribosyl)-5-amino-4-imidazolecarboxamide <=> 5-Amino-4-imidazolecarboxyamide. 1-(5'-Phosphoribosyl)-5-amino-4-imidazolecarboxamide + Diphosphate <=> 5-Amino-4-imidazolecarboxyamide + 5-Phospho-alpha-D-ribose 1-diphosphate (R04378, EC 2.4.2.7). Catalysed by adenine phosphoribosyltransferase: NP439_12245.
  Adenine => Hypoxanthine. Adenine + H2O <=> Hypoxanthine + Ammonia (R01244, EC 3.5.4.2). Catalysed by adenine deaminase: NP439_08050.
  Hypoxanthine => IMP. IMP + Diphosphate <=> Hypoxanthine + 5-Phospho-alpha-D-ribose 1-diphosphate (R01132, EC 2.4.2.8). Catalysed by hypoxanthine phosphoribosyltransferase: hpt (NP439_00425).
  Adenine <=> Deoxyadenosine. Deoxyadenosine + Orthophosphate <=> Adenine + 2-Deoxy-D-ribose 1-phosphate (R02557, EC 2.4.2.1). Catalysed by purine-nucleoside phosphorylase: NP439_19740; purine-nucleoside phosphorylase: deoD.
  dAMP <=> dADP. ATP + dAMP <=> ADP + dADP (R01547, EC 2.7.4.3). Catalysed by adenylate kinase: NP439_00800.
  Deoxyinosine <=> Hypoxanthine. Deoxyinosine + Orthophosphate <=> Hypoxanthine + 2-Deoxy-D-ribose 1-phosphate (R02748, EC 2.4.2.1). Catalysed by purine-nucleoside phosphorylase: NP439_19740; purine-nucleoside phosphorylase: deoD.
  AMP <=> Adenine. AMP + Diphosphate <=> Adenine + 5-Phospho-alpha-D-ribose 1-diphosphate (R00190, EC 2.4.2.7). Catalysed by adenine phosphoribosyltransferase: NP439_12245.
  Adenosine <=> Adenine. Adenosine + Orthophosphate <=> Adenine + alpha-D-Ribose 1-phosphate (R01561, EC 2.4.2.1). Catalysed by purine-nucleoside phosphorylase: NP439_19740; purine-nucleoside phosphorylase: deoD; purine-nucleoside/S-methyl-5'-thioadenosine phosphorylase / adenosine deaminase: pgeF.
  Xanthine => Xanthosine 5'-phosphate. Xanthosine 5'-phosphate + Diphosphate <=> Xanthine + 5-Phospho-alpha-D-ribose 1-diphosphate (R02142, EC 2.4.2.22, 2.4.2.8). Catalysed by hypoxanthine phosphoribosyltransferase: hpt; xanthine phosphoribosyltransferase: NP439_10810.
  Xanthosine <=> Xanthine. Xanthosine + Orthophosphate <=> Xanthine + alpha-D-Ribose 1-phosphate (R02297, EC 2.4.2.1). Catalysed by purine-nucleoside phosphorylase: NP439_19740; purine-nucleoside phosphorylase: deoD.
  P1,P4-Bis(5'-adenosyl)tetraphosphate => ADP. P1,P4-Bis(5'-adenosyl)tetraphosphate + H2O <=> 2 ADP (R00125, EC 3.6.1.41). Catalysed by bis(5'-nucleosyl)-tetraphosphatase (symmetrical): yqeK (NP439_15480).
  GMP => IMP. IMP + Ammonia + NADP+ <=> GMP + NADPH + H+ (R01134, EC 1.7.1.7). Catalysed by GMP reductase: guaC (NP439_11420).
  Guanine => GMP. GMP + Diphosphate <=> Guanine + 5-Phospho-alpha-D-ribose 1-diphosphate (R01229, EC 2.4.2.22, 2.4.2.8). Catalysed by hypoxanthine phosphoribosyltransferase: hpt; xanthine phosphoribosyltransferase: NP439_10810.
  dGTP => dGMP. dGTP + H2O <=> dGMP + Diphosphate (R01855, EC 3.6.1.-). Catalysed by XTP/dITP diphosphohydrolase: NP439_11960.
  dGMP <=> dGDP. ATP + dGMP <=> ADP + dGDP (R02090, EC 2.7.4.8). Catalysed by guanylate kinase: gmk.
  N6-Succino-2-amino-2'-deoxyadenylate => dZMP. N6-Succino-2-amino-2'-deoxyadenylate <=> dZMP + Fumarate (R12851, EC 4.3.2.2). Catalysed by adenylosuccinate lyase: purB.
  dZMP => dZDP. dZMP + ATP <=> dZDP + ADP (R12852, EC 2.7.4.8). Catalysed by guanylate kinase: gmk.
  dZDP => dZTP. dZDP + ATP <=> dZTP + ADP (R12853, EC 2.7.4.6). Catalysed by nucleoside-diphosphate kinase: ndk.
  Deoxyguanosine <=> Guanine. Deoxyguanosine + Orthophosphate <=> Guanine + 2-Deoxy-D-ribose 1-phosphate (R01969, EC 2.4.2.1). Catalysed by purine-nucleoside phosphorylase: NP439_19740; purine-nucleoside phosphorylase: deoD.
  GTP => Guanosine 3'-diphosphate 5'-triphosphate. ATP + GTP <=> AMP + Guanosine 3'-diphosphate 5'-triphosphate (R00429, EC 2.7.6.5). Catalysed by GTP diphosphokinase / guanosine-3',5'-bis(diphosphate) 3'-diphosphatase: NP439_12250; GTP pyrophosphokinase: NP439_00075, NP439_17280.
  Guanosine 3'-diphosphate 5'-triphosphate <=> Guanosine 3',5'-bis(diphosphate). Guanosine 3'-diphosphate 5'-triphosphate + H2O <=> Guanosine 3',5'-bis(diphosphate) + Orthophosphate (R03409, EC 3.6.1.11, 3.6.1.40). Catalysed by exopolyphosphatase / guanosine-5'-triphosphate,3'-diphosphate pyrophosphatase: NP439_19935.
  Guanosine 3',5'-bis(diphosphate) <=> GDP. Guanosine 3',5'-bis(diphosphate) + H2O <=> GDP + Diphosphate (R00336, EC 3.1.7.2). Catalysed by GTP diphosphokinase / guanosine-3',5'-bis(diphosphate) 3'-diphosphatase: NP439_12250.
  ITP => IDP. ITP + H2O <=> IDP + Orthophosphate (R00719, EC 3.6.1.73). Catalysed by inosine/xanthosine triphosphatase: NP439_17515.
  IDP <=> ITP. ATP + IDP <=> ADP + ITP (R00722, EC 2.7.4.6). Catalysed by nucleoside-diphosphate kinase: ndk.
  ITP => IMP. ITP + H2O <=> IMP + Diphosphate (R00720, EC 3.6.1.66). Catalysed by XTP/dITP diphosphohydrolase: NP439_11960.
  ADP-ribose => D-Ribose 5-phosphate. ADP-ribose + H2O <=> AMP + D-Ribose 5-phosphate (R01054, EC 3.6.1.13, 3.6.1.-). Catalysed by ADP-ribose diphosphatase: NP439_12540.
  alpha-D-Ribose 1-phosphate <=> D-Ribose 5-phosphate (R01057, EC 5.4.2.2, 5.4.2.7). Catalysed by phosphoglucomutase: NP439_03570; phosphopentomutase: deoB (NP439_12570), NP439_20800.
  XTP => Xanthosine 5'-phosphate. XTP + H2O <=> Xanthosine 5'-phosphate + Diphosphate (R02720, EC 3.6.1.66). Catalysed by XTP/dITP diphosphohydrolase: NP439_11960.
  dIDP <=> dITP. ATP + dIDP <=> ADP + dITP (R03530, EC 2.7.4.6). Catalysed by nucleoside-diphosphate kinase: ndk.
  dITP => 2'-Deoxyinosine 5'-phosphate. dITP + H2O <=> 2'-Deoxyinosine 5'-phosphate + Diphosphate (R03531, EC 3.6.1.66). Catalysed by XTP/dITP diphosphohydrolase: NP439_11960.
  2',3'-Cyclic AMP => 3'-AMP. 2',3'-Cyclic AMP + H2O <=> 3'-AMP (R03537, EC 3.1.4.16). Catalysed by 2',3'-cyclic-nucleotide 2'-phosphodiesterase: NP439_15615.
  2',3'-Cyclic GMP => Guanosine 3'-phosphate. 2',3'-Cyclic GMP + H2O <=> Guanosine 3'-phosphate (R05135, EC 3.1.4.16). Catalysed by 2',3'-cyclic-nucleotide 2'-phosphodiesterase: NP439_15615.
  Sulfate => Adenylyl sulfate. ATP + Sulfate <=> Diphosphate + Adenylyl sulfate (R00529, EC 2.7.7.4). Catalysed by sulfate adenylyltransferase: sat (NP439_10410), sat (NP439_18235).
  Adenylyl sulfate => 3'-Phosphoadenylyl sulfate. ATP + Adenylyl sulfate <=> ADP + 3'-Phosphoadenylyl sulfate (R00509, EC 2.7.1.25). Catalysed by adenylylsulfate kinase: cysC (NP439_10420), cysC (NP439_18225).

The pathway described above: Purine metabolism - Oceanobacillus jeddahense
KEGG pathway ojd00230
Class: Metabolism > Nucleotide metabolism

Modules complete in this genome
  De novo purine biosynthesis, PRPP + glutamine => IMP (M00048)
  Adenine ribonucleotide biosynthesis, IMP => ADP,ATP (M00049)
  Guanine ribonucleotide biosynthesis, IMP => GDP,GTP (M00050)
  Deoxyribonucleotide biosynthesis, ADP/GDP/CDP/UDP => dATP/dGTP/dCTP/dUTP (M00053)
  PRPP biosynthesis, ribose-5P => PRPP (M00005)
